Organism: Dioscorea dumetorum
Source: MapMan bin assignment (PLAZA 5.0)

Genes assigned to this bin (1):
- DDU544G0093

MapMan bin: Protein homeostasis > protein quality control > smallHsp holdase chaperone activities > class-M-I protein
Identifier: 19.1.8.8
Parent bin: Protein homeostasis > protein quality control > smallHsp holdase chaperone activities
